Inositol phosphate metabolism - Gossypium hirsutum (upland cotton)
KEGG pathway ghi00562
Organism: Gossypium hirsutum (upland cotton) (Eukaryotes > Plants > Eudicots > Mallow family)
Genes are placed on KEGG's reference pathway by orthology. The organism may not use every step.
Class: Metabolism > Carbohydrate metabolism

Inositol phosphate metabolism, Ins(1,3,4)P3 => phytate (module M00132, complete in this genome):
(1) 1D-myo-Inositol 1,3,4-trisphosphate => 1D-myo-Inositol 1,3,4,6-tetrakisphosphate. ATP + 1D-myo-Inositol 1,3,4-trisphosphate <=> ADP + 1D-myo-Inositol 1,3,4,6-tetrakisphosphate (R03429, EC 2.7.1.159). Catalysed by inositol-1,3,4-trisphosphate 5/6-kinase / inositol-tetrakisphosphate 1-kinase: 107886971, 107890607, 107905183, 107907287, 107912173, 107923679, 107930531, 107935207, 107950542, 107957873, 121210601, 121214831; inositol-1,3,4-trisphosphate 5/6-kinase: 107896234, 107915750.
(2) 1D-myo-Inositol 1,3,4,6-tetrakisphosphate => 1D-myo-Inositol 1,3,4,5,6-pentakisphosphate. ATP + 1D-myo-Inositol 1,3,4,6-tetrakisphosphate <=> ADP + 1D-myo-Inositol 1,3,4,5,6-pentakisphosphate (R03478, EC 2.7.1.140). Catalysed by inositol-polyphosphate multikinase: 107886183, 107903073, 107923660, 107946632, 107946903, 107949622.
(3) 1D-myo-Inositol 1,3,4,5,6-pentakisphosphate => Phytic acid. Phytic acid + ADP <=> 1D-myo-Inositol 1,3,4,5,6-pentakisphosphate + ATP (R05202, EC 2.7.1.158). Catalysed by inositol-pentakisphosphate 2-kinase: 107905450, 107935047, 107943428, 107957935.

Inositol phosphate metabolism, PI=> PIP2 => Ins(1,4,5)P3 => Ins(1,3,4,5)P4 (module M00130, partly present):
(1) 1-Phosphatidyl-D-myo-inositol => 1-Phosphatidyl-1D-myo-inositol 4-phosphate. ATP + 1-Phosphatidyl-D-myo-inositol <=> ADP + 1-Phosphatidyl-1D-myo-inositol 4-phosphate (R03361, EC 2.7.1.67). Catalysed by phosphatidylinositol 4-kinase A: 107886983, 107898766, 107940998, 107945169; phosphatidylinositol 4-kinase B: 107897730, 107945483.
(2) 1-Phosphatidyl-1D-myo-inositol 4-phosphate => 1-Phosphatidyl-D-myo-inositol 4,5-bisphosphate. ATP + 1-Phosphatidyl-1D-myo-inositol 4-phosphate <=> ADP + 1-Phosphatidyl-D-myo-inositol 4,5-bisphosphate (R03469, EC 2.7.1.68). Catalysed by 1-phosphatidylinositol-4-phosphate 5-kinase: 107898234, 107898518, 107900931, 107904414, 107904813, 107905327, 107908585, 107919445, 107921897, 107921908, 107924158, 107933522, 107935030, 107935528, 107936192, 107938870, 107942034, 107942956, 107950646, 121216024, 121217901, 121225491, 121229046, 121230398.
(3) 1-Phosphatidyl-D-myo-inositol 4,5-bisphosphate => D-myo-Inositol 1,4,5-trisphosphate. 1-Phosphatidyl-D-myo-inositol 4,5-bisphosphate + H2O <=> D-myo-Inositol 1,4,5-trisphosphate + 1,2-Diacyl-sn-glycerol (R03435, EC 3.1.4.11). Catalysed by phosphatidylinositol phospholipase C, delta: 107889062, 107891618, 107900444, 107900445, 107906622, 107906624, 107906625, 107931804, 107959192, 107959193, 107959194, 107959195, 107960006, 121222640, 121230738, 121230739.
(4) D-myo-Inositol 1,4,5-trisphosphate => 1D-myo-Inositol 1,3,4,5-tetrakisphosphate. Reaction R03433. No gene is listed for this step.

Further reactions:
* 1D-myo-Inositol 1,3,4,5-tetrakisphosphate => 1D-myo-Inositol 1,3,4-trisphosphate. 1D-myo-Inositol 1,3,4,5-tetrakisphosphate + H2O <=> 1D-myo-Inositol 1,3,4-trisphosphate + Orthophosphate (R03430, EC 3.1.3.56). Catalysed by type I inositol polyphosphate 5-phosphatase IP5P1/2: 107920162, 107933576, 107946725, 121211109.
* 1D-myo-Inositol 1,3,4-trisphosphate => D-myo-Inositol 3,4-bisphosphate. 1D-myo-Inositol 1,3,4-trisphosphate + H2O <=> D-myo-Inositol 3,4-bisphosphate + Orthophosphate (R03427, EC 3.1.3.57). Catalysed by 3'(2'), 5'-bisphosphate nucleotidase / inositol polyphosphate 1-phosphatase: 107888505, 107888629, 107892352, 107896671, 107914433, 107931327, 107957606.
* 1D-myo-Inositol 3-phosphate => myo-Inositol. 1D-myo-Inositol 3-phosphate + H2O <=> myo-Inositol + Orthophosphate (R01187, EC 3.1.3.25). Catalysed by myo-inositol-1(or 4)-monophosphatase: 107905996, 107905998, 107958310, 107958311; inositol-phosphate phosphatase / L-galactose 1-phosphate phosphatase: 107905686, 107925171, 107930396; inositol-phosphate phosphatase / L-galactose 1-phosphate phosphatase / histidinol-phosphatase: 107908803, 107927829.
* 1-Phosphatidyl-D-myo-inositol => Inositol 1-phosphate. 1-Phosphatidyl-D-myo-inositol + H2O <=> Inositol 1-phosphate + 1,2-Diacyl-sn-glycerol (R03332, EC 3.1.4.11, 3.1.4.3). Catalysed by phospholipase C: 107912080, 107913558, 107920295, 107924324, 107928748, 107944827, 107950357, 107953170, 107954330, 121219313; phosphatidylinositol phospholipase C, delta: 107889062, 107891618, 107900444, 107900445, 107906622, 107906624, 107906625, 107931804, 107959192, 107959193, 107959194, 107959195, 107960006, 121222640, 121230738, 121230739.
* Inositol 1-phosphate => myo-Inositol. Inositol 1-phosphate + H2O <=> myo-Inositol + Orthophosphate (R01185, EC 3.1.3.25). Catalysed by myo-inositol-1(or 4)-monophosphatase: 107905996, 107905998, 107958310, 107958311; inositol-phosphate phosphatase / L-galactose 1-phosphate phosphatase: 107905686, 107925171, 107930396; inositol-phosphate phosphatase / L-galactose 1-phosphate phosphatase / histidinol-phosphatase: 107908803, 107927829.
* 3-Oxopropanoate => Acetyl-CoA. 3-Oxopropanoate + CoA + NAD+ <=> Acetyl-CoA + CO2 + NADH + H+ (R00705, EC 1.2.1.18, 1.2.1.27). Catalysed by malonate-semialdehyde dehydrogenase (acetylating) / methylmalonate-semialdehyde dehydrogenase: 107886996, 107886997, 107908919, 107908920, 107914353, 121202963.
* 3-Oxopropanoate => Acetyl-CoA. 3-Oxopropanoate + CoA + NADP+ <=> Acetyl-CoA + CO2 + NADPH + H+ (R00706, EC 1.2.1.18). Catalysed by malonate-semialdehyde dehydrogenase (acetylating) / methylmalonate-semialdehyde dehydrogenase: 107886996, 107886997, 107908919, 107908920, 107914353, 121202963.
* Glycerone phosphate => D-Glyceraldehyde 3-phosphate. D-Glyceraldehyde 3-phosphate <=> Glycerone phosphate (R01015, EC 5.3.1.1). Catalysed by triosephosphate isomerase (TIM): 107886002, 107898584, 107906555, 107916706, 107922568, 107932466, 107934418, 107949084, 107950159, 107953108, 107959115, 121207784.
* myo-Inositol => D-Glucuronate. myo-Inositol + Oxygen <=> D-Glucuronate + H2O (R01184, EC 1.13.99.1). Catalysed by inositol oxygenase: 107901146, 107906127, 107916332, 107939761, 107942200, 107944854, 107946835, 107962696, 121229363.
* myo-Inositol => 1-Phosphatidyl-D-myo-inositol. CDP-diacylglycerol + myo-Inositol <=> CMP + 1-Phosphatidyl-D-myo-inositol (R01802, EC 2.7.8.11). Catalysed by CDP-diacylglycerol--inositol 3-phosphatidyltransferase: 107916757, 107922264.
* 1-Phosphatidyl-D-myo-inositol => 1-Phosphatidyl-1D-myo-inositol 3-phosphate. ATP + 1-Phosphatidyl-D-myo-inositol <=> ADP + 1-Phosphatidyl-1D-myo-inositol 3-phosphate (R03362, EC 2.7.1.137). Catalysed by phosphatidylinositol 3-kinase: 107916519, 107922365.
* 1-Phosphatidyl-1D-myo-inositol 3-phosphate => 1-Phosphatidyl-D-myo-inositol. 1-Phosphatidyl-1D-myo-inositol 3-phosphate + H2O <=> 1-Phosphatidyl-D-myo-inositol + Orthophosphate (R03363, EC 3.1.3.67). Catalysed by phosphatidylinositol-3,4,5-trisphosphate 3-phosphatase and dual-specificity protein phosphatase PTEN: 107908888, 107923332, 107924506, 107928925, 107935026, 107938121, 107941896, 107953381, 121203547.
* Phosphatidylinositol-3,4,5-trisphosphate => 1-Phosphatidyl-D-myo-inositol 4,5-bisphosphate. Phosphatidylinositol-3,4,5-trisphosphate + H2O <=> 1-Phosphatidyl-D-myo-inositol 4,5-bisphosphate + Orthophosphate (R04513, EC 3.1.3.67). Catalysed by phosphatidylinositol-3,4,5-trisphosphate 3-phosphatase and dual-specificity protein phosphatase PTEN: 107908888, 107923332, 107924506, 107928925, 107935026, 107938121, 107941896, 107953381, 121203547.
* 1-Phosphatidyl-1D-myo-inositol 3-phosphate => 1-Phosphatidyl-1D-myo-inositol 3,5-bisphosphate. ATP + 1-Phosphatidyl-1D-myo-inositol 3-phosphate <=> ADP + 1-Phosphatidyl-1D-myo-inositol 3,5-bisphosphate (R05802, EC 2.7.1.150). Catalysed by 1-phosphatidylinositol-3-phosphate 5-kinase: 107889030, 107889371, 107891759, 107897458, 107897675, 107900990, 107907070, 107910033, 107913838, 107914062, 107921947, 107929913, 107958818, 107959553, 107961642, 107961831, 121219228, 121227824.
* 1-Phosphatidyl-1D-myo-inositol 3,5-bisphosphate => 1-Phosphatidyl-1D-myo-inositol 5-phosphate. 1-Phosphatidyl-1D-myo-inositol 3,5-bisphosphate + H2O <=> 1-Phosphatidyl-1D-myo-inositol 5-phosphate + Orthophosphate (R10928, EC 3.1.3.95). Catalysed by myotubularin-related protein 1/2: 107919767, 107922039, 107945436, 107960317.
* 1-Phosphatidyl-1D-myo-inositol 3,5-bisphosphate => 1-Phosphatidyl-1D-myo-inositol 3-phosphate. 1-Phosphatidyl-1D-myo-inositol 3,5-bisphosphate + H2O <=> 1-Phosphatidyl-1D-myo-inositol 3-phosphate + Orthophosphate (R12124, EC 3.1.3.-). Catalysed by phosphatidylinositol 3,5-bisphosphate 5-phosphatase: 107895738, 107901025, 107910619, 107913843.
* 1-Phosphatidyl-1D-myo-inositol 4-phosphate => 1-Phosphatidyl-D-myo-inositol. 1-Phosphatidyl-1D-myo-inositol 4-phosphate + H2O <=> 1-Phosphatidyl-D-myo-inositol + Orthophosphate (R11680, EC 3.1.3.-). Catalysed by phosphatidylinositol 4-phosphatase: 107937826.
* myo-Inositol => 1D-myo-Inositol 3-phosphate. ATP + myo-Inositol <=> ADP + 1D-myo-Inositol 3-phosphate (R07279, EC 2.7.1.64). Catalysed by 1D-myo-inositol 3-kinase: 107889058, 107891620, 107906618.
* D-myo-Inositol 1,4,5-trisphosphate => 1D-myo-Inositol 1,4-bisphosphate. D-myo-Inositol 1,4,5-trisphosphate + H2O <=> 1D-myo-Inositol 1,4-bisphosphate + Orthophosphate (R03394, EC 3.1.3.56). Catalysed by type I inositol polyphosphate 5-phosphatase IP5P1/2: 107920162, 107933576, 107946725, 121211109.
* 1D-myo-Inositol 1,4-bisphosphate => myo-Inositol 4-phosphate. 1D-myo-Inositol 1,4-bisphosphate + H2O <=> myo-Inositol 4-phosphate + Orthophosphate (R03393, EC 3.1.3.57). Catalysed by 3'(2'), 5'-bisphosphate nucleotidase / inositol polyphosphate 1-phosphatase: 107888505, 107888629, 107892352, 107896671, 107914433, 107931327, 107957606.
* myo-Inositol 4-phosphate => myo-Inositol. myo-Inositol 4-phosphate + H2O <=> myo-Inositol + Orthophosphate (R01186, EC 3.1.3.25). Catalysed by myo-inositol-1(or 4)-monophosphatase: 107905996, 107905998, 107958310, 107958311; inositol-phosphate phosphatase / L-galactose 1-phosphate phosphatase: 107905686, 107925171, 107930396; inositol-phosphate phosphatase / L-galactose 1-phosphate phosphatase / histidinol-phosphatase: 107908803, 107927829.
* D-myo-Inositol 1,4,5-trisphosphate => 1D-myo-Inositol 1,4,5,6-tetrakisphosphate. ATP + D-myo-Inositol 1,4,5-trisphosphate <=> ADP + 1D-myo-Inositol 1,4,5,6-tetrakisphosphate (R05800, EC 2.7.1.151). Catalysed by inositol-polyphosphate multikinase: 107886183, 107903073, 107923660, 107946632, 107946903, 107949622.
* 1D-myo-Inositol 1,4,5,6-tetrakisphosphate => 1D-myo-Inositol 1,3,4,5,6-pentakisphosphate. ATP + 1D-myo-Inositol 1,4,5,6-tetrakisphosphate <=> ADP + 1D-myo-Inositol 1,3,4,5,6-pentakisphosphate (R05801, EC 2.7.1.151). Catalysed by inositol-polyphosphate multikinase: 107886183, 107903073, 107923660, 107946632, 107946903, 107949622.
* 1D-myo-Inositol 1,3,4,5-tetrakisphosphate => D-myo-Inositol 1,4,5-trisphosphate. 1D-myo-Inositol 1,3,4,5-tetrakisphosphate + H2O <=> D-myo-Inositol 1,4,5-trisphosphate + Orthophosphate (R03434, EC 3.1.3.62). Catalysed by multiple inositol-polyphosphate phosphatase / 2,3-bisphosphoglycerate 3-phosphatase: 107900553, 107955204, 121230723.
* 1D-myo-Inositol 1,3,4-trisphosphate => 1D-myo-Inositol 1,3,4,5-tetrakisphosphate. ATP + 1D-myo-Inositol 1,3,4-trisphosphate <=> ADP + 1D-myo-Inositol 1,3,4,5-tetrakisphosphate (R03428, EC 2.7.1.159). Catalysed by inositol-1,3,4-trisphosphate 5/6-kinase / inositol-tetrakisphosphate 1-kinase: 107886971, 107890607, 107905183, 107907287, 107912173, 107923679, 107930531, 107935207, 107950542, 107957873, 121210601, 121214831; inositol-1,3,4-trisphosphate 5/6-kinase: 107896234, 107915750.
* Phytic acid => 1-Diphosinositol pentakisphosphate. ATP + Phytic acid <=> ADP + 1-Diphosinositol pentakisphosphate (R05799, EC 2.7.4.24). Catalysed by inositol-hexakisphosphate/diphosphoinositol-pentakisphosphate 1-kinase: 107886855, 107888634, 107892349, 107959819.
* 5-PP-InsP5 => 1D-myo-Inositol 1,5-bis(diphosphate) 2,3,4,6-tetrakisphosphate. ATP + 5-PP-InsP5 <=> ADP + 1D-myo-Inositol 1,5-bis(diphosphate) 2,3,4,6-tetrakisphosphate (R08964, EC 2.7.4.24). Catalysed by inositol-hexakisphosphate/diphosphoinositol-pentakisphosphate 1-kinase: 107886855, 107888634, 107892349, 107959819.
* 1D-myo-Inositol 3,4,5,6-tetrakisphosphate <=> 1D-myo-Inositol 1,3,4,5,6-pentakisphosphate. ATP + 1D-myo-Inositol 3,4,5,6-tetrakisphosphate <=> ADP + 1D-myo-Inositol 1,3,4,5,6-pentakisphosphate (R03479, EC 2.7.1.134). Catalysed by inositol-1,3,4-trisphosphate 5/6-kinase / inositol-tetrakisphosphate 1-kinase: 107886971, 107890607, 107905183, 107907287, 107912173, 107923679, 107930531, 107935207, 107950542, 107957873, 121210601, 121214831.
* D-Glucose 6-phosphate <=> 1D-myo-Inositol 3-phosphate (R07324, EC 5.5.1.4). Catalysed by myo-inositol-1-phosphate synthase: 107898405, 107913687, 107950394, 107951681.

Modules complete in this genome:
* Inositol phosphate metabolism, Ins(1,3,4)P3 => phytate (M00132)
* UDP-GlcA biosynthesis, myo-inositol => GlcA => UDP-GlcA (M00994)
